Gluconeogenesis in Roseovarius atlanticus

Class: Carbohydrate biosynthesis. Proteins placed by automatic annotation (unreviewed entries).

Member: glucose-6-phosphate isomerase (EC 5.3.1.9). Genes: pgi (XM53_01385, A0A0T5P104)
  alpha-D-glucose 6-phosphate = beta-D-fructose 6-phosphate [RHEA:11816]
Member: triose-phosphate isomerase (EC 5.3.1.1). Genes: tpiA (XM53_13070, A0A0T5NTW7)
  D-glyceraldehyde 3-phosphate = dihydroxyacetone phosphate [RHEA:18585]
Member: phosphoenolpyruvate carboxykinase (ATP) (EC 4.1.1.49). Genes: pckA (XM53_13695, A0A0T5NSR2)
  oxaloacetate + ATP = phosphoenolpyruvate + ADP + CO2 [RHEA:18617]
Member: pyruvate carboxylase (EC 6.4.1.1). Genes: XM53_10085 (A0A0T5NVG5)
  hydrogencarbonate + pyruvate + ATP = oxaloacetate + ADP + phosphate + H(+) [RHEA:20844]
